L-methionine biosynthesis via salvage pathway in Nocardia ignorata

Class: Amino-acid biosynthesis. Proteins placed by automatic annotation (unreviewed entries).

Sub-pathway: S-methyl-5-thio-alpha-D-ribose 1-phosphate from S-methyl-5'-thioadenosine (phosphorylase route)
Step 1 of 1: S-methyl-5'-thioadenosine phosphorylase (EC 2.4.2.28). Genes: mtnP (DFR75_102528, A0A4R6PPH3)
  S-methyl-5'-thioadenosine + phosphate = 5-(methylsulfanyl)-alpha-D-ribose 1-phosphate + adenine [RHEA:11852]

Sub-pathway: L-methionine from S-methyl-5-thio-alpha-D-ribose 1-phosphate
Step 1 of 6: S-methyl-5-thioribose-1-phosphate isomerase (EC 5.3.1.23); methylthioribulose 1-phosphate dehydratase (EC 4.2.1.109). Genes: mtnA (DFR75_1011217, A0A4R6PUX3)
  5-(methylsulfanyl)-alpha-D-ribose 1-phosphate = 5-(methylsulfanyl)-D-ribulose 1-phosphate [RHEA:19989]
  5-(methylsulfanyl)-D-ribulose 1-phosphate = 5-methylsulfanyl-2,3-dioxopentyl phosphate + H2O [RHEA:15549]
Step 5 of 6: acireductone dioxygenase (Fe(2+)-requiring) (EC 1.13.11.54); acireductone dioxygenase (Ni(2+)-requiring) (EC 1.13.11.53). Genes: mtnD (DFR75_1011218, A0A4R6PTI6)
  1,2-dihydroxy-5-(methylsulfanyl)pent-1-en-3-one + O2 = 4-methylsulfanyl-2-oxobutanoate + formate + 2 H(+) [RHEA:24504]
  1,2-dihydroxy-5-(methylsulfanyl)pent-1-en-3-one + O2 = 3-(methylsulfanyl)propanoate + CO + formate + 2 H(+) [RHEA:14161]
